# Peptidoglycan biosynthesis - Mucilaginibacter ginkgonis
KEGG pathway mgik00550
Organism: Mucilaginibacter ginkgonis (Prokaryotes > Bacteria > Bacteroidota > Mucilaginibacter)
Derived from the reference map by orthology, which does not show that the pathway is active here.
Class: Metabolism > Glycan biosynthesis and metabolism

[Reactions]
* UDP-N-acetyl-alpha-D-glucosamine => UDP-N-acetyl-3-(1-carboxyvinyl)-D-glucosamine. Phosphoenolpyruvate + UDP-N-acetyl-alpha-D-glucosamine <=> UDP-N-acetyl-3-(1-carboxyvinyl)-D-glucosamine + Orthophosphate (R00660, EC 2.5.1.7). Catalysed by UDP-N-acetylglucosamine 1-carboxyvinyltransferase: murA (GO620_004145).
* UDP-N-acetyl-3-(1-carboxyvinyl)-D-glucosamine => UDP-N-acetylmuramate. UDP-N-acetylmuramate + NAD+ <=> UDP-N-acetyl-3-(1-carboxyvinyl)-D-glucosamine + NADH + H+ (R03191, EC 1.3.1.98). Catalysed by UDP-N-acetylmuramate dehydrogenase: murB (GO620_000020).
* UDP-N-acetylmuramate => UDP-N-acetylmuramoyl-L-alanine. ATP + UDP-N-acetylmuramate + L-Alanine <=> ADP + Orthophosphate + UDP-N-acetylmuramoyl-L-alanine (R03193, EC 6.3.2.8). Catalysed by UDP-N-acetylmuramate--alanine ligase: GO620_010465.
* UDP-N-acetylmuramoyl-L-alanine => UDP-N-acetylmuramoyl-L-alanyl-D-glutamate. ATP + UDP-N-acetylmuramoyl-L-alanine + D-Glutamate <=> ADP + Orthophosphate + UDP-N-acetylmuramoyl-L-alanyl-D-glutamate (R02783, EC 6.3.2.9). Catalysed by UDP-N-acetylmuramoylalanine--D-glutamate ligase: murD (GO620_010480).
* UDP-N-acetylmuramoyl-L-alanyl-gamma-D-glutamyl-L-lysine + D-Alanyl-D-alanine => UDPMurNAc(oyl-L-Ala-D-gamma-Glu-L-Lys-D-Ala-D-Ala). ATP + UDP-N-acetylmuramoyl-L-alanyl-gamma-D-glutamyl-L-lysine + D-Alanyl-D-alanine <=> ADP + Orthophosphate + UDPMurNAc(oyl-L-Ala-D-gamma-Glu-L-Lys-D-Ala-D-Ala) (R04573, EC 6.3.2.10). Catalysed by Alr-MurF fusion protein: GO620_005730; UDP-N-acetylmuramoyl-tripeptide--D-alanyl-D-alanine ligase: GO620_015275.
* UDPMurNAc(oyl-L-Ala-D-gamma-Glu-L-Lys-D-Ala-D-Ala) + di-trans,poly-cis-Undecaprenyl phosphate => MurAc(oyl-L-Ala-D-gamma-Glu-L-Lys-D-Ala-D-Ala)-diphospho-undecaprenol. UDPMurNAc(oyl-L-Ala-D-gamma-Glu-L-Lys-D-Ala-D-Ala) + di-trans,poly-cis-Undecaprenyl phosphate <=> UMP + MurAc(oyl-L-Ala-D-gamma-Glu-L-Lys-D-Ala-D-Ala)-diphospho-undecaprenol (R05629, EC 2.7.8.13). Catalysed by phospho-N-acetylmuramoyl-pentapeptide-transferase: GO620_010485.
* MurAc(oyl-L-Ala-D-gamma-Glu-L-Lys-D-Ala-D-Ala)-diphospho-undecaprenol => Undecaprenyl-diphospho-N-acetylmuramoyl-(N-acetylglucosamine)-L-alanyl-gamma-D-glutamyl-L-lysyl-D-alanyl-D-alanine. MurAc(oyl-L-Ala-D-gamma-Glu-L-Lys-D-Ala-D-Ala)-diphospho-undecaprenol + UDP-N-acetyl-alpha-D-glucosamine <=> Undecaprenyl-diphospho-N-acetylmuramoyl-(N-acetylglucosamine)-L-alanyl-gamma-D-glutamyl-L-lysyl-D-alanyl-D-alanine + UDP (R05662, EC 2.4.1.227). Catalysed by UDP-N-acetylglucosamine--N-acetylmuramyl-(pentapeptide) pyrophosphoryl-undecaprenol N-acetylglucosamine transferase: murG (GO620_010470).
* UDP-N-acetylmuramoyl-L-alanyl-D-glutamate => UDP-N-acetylmuramoyl-L-alanyl-gamma-D-glutamyl-meso-2,6-diaminopimelate. ATP + UDP-N-acetylmuramoyl-L-alanyl-D-glutamate + meso-2,6-Diaminoheptanedioate <=> ADP + Orthophosphate + UDP-N-acetylmuramoyl-L-alanyl-gamma-D-glutamyl-meso-2,6-diaminopimelate (R02788, EC 6.3.2.13). Catalysed by UDP-N-acetylmuramoyl-L-alanyl-D-glutamate--2,6-diaminopimelate ligase: GO620_010490.
* UDP-N-acetylmuramoyl-L-alanyl-gamma-D-glutamyl-meso-2,6-diaminopimelate + D-Alanyl-D-alanine => UDP-N-acetylmuramoyl-L-alanyl-D-glutamyl-6-carboxy-L-lysyl-D-alanyl-D-alanine. ATP + UDP-N-acetylmuramoyl-L-alanyl-gamma-D-glutamyl-meso-2,6-diaminopimelate + D-Alanyl-D-alanine <=> ADP + Orthophosphate + UDP-N-acetylmuramoyl-L-alanyl-D-glutamyl-6-carboxy-L-lysyl-D-alanyl-D-alanine (R04617, EC 6.3.2.10). Catalysed by Alr-MurF fusion protein: GO620_005730; UDP-N-acetylmuramoyl-tripeptide--D-alanyl-D-alanine ligase: GO620_015275.
* UDP-N-acetylmuramoyl-L-alanyl-D-glutamyl-6-carboxy-L-lysyl-D-alanyl-D-alanine + di-trans,poly-cis-Undecaprenyl phosphate => Undecaprenyl-diphospho-N-acetylmuramoyl-L-alanyl-D-glutamyl-meso-2,6-diaminopimeloyl-D-alanyl-D-alanine. UDP-N-acetylmuramoyl-L-alanyl-D-glutamyl-6-carboxy-L-lysyl-D-alanyl-D-alanine + di-trans,poly-cis-Undecaprenyl phosphate <=> UMP + Undecaprenyl-diphospho-N-acetylmuramoyl-L-alanyl-D-glutamyl-meso-2,6-diaminopimeloyl-D-alanyl-D-alanine (R05630, EC 2.7.8.13). Catalysed by phospho-N-acetylmuramoyl-pentapeptide-transferase: GO620_010485.
* Undecaprenyl-diphospho-N-acetylmuramoyl-L-alanyl-D-glutamyl-meso-2,6-diaminopimeloyl-D-alanyl-D-alanine => Undecaprenyl-diphospho-N-acetylmuramoyl-(N-acetylglucosamine)-L-alanyl-D-glutamyl-meso-2,6-diaminopimeloyl-D-alanyl-D-alanine. Undecaprenyl-diphospho-N-acetylmuramoyl-L-alanyl-D-glutamyl-meso-2,6-diaminopimeloyl-D-alanyl-D-alanine + UDP-N-acetyl-alpha-D-glucosamine <=> Undecaprenyl-diphospho-N-acetylmuramoyl-(N-acetylglucosamine)-L-alanyl-D-glutamyl-meso-2,6-diaminopimeloyl-D-alanyl-D-alanine + UDP (R05032, EC 2.4.1.227). Catalysed by UDP-N-acetylglucosamine--N-acetylmuramyl-(pentapeptide) pyrophosphoryl-undecaprenol N-acetylglucosamine transferase: murG.
* UDP-N-acetyl-3-(1-carboxyvinyl)-D-glucosamine => UDP-N-acetylmuramate. UDP-N-acetylmuramate + NADP+ <=> UDP-N-acetyl-3-(1-carboxyvinyl)-D-glucosamine + NADPH + H+ (R03192, EC 1.3.1.98). Catalysed by UDP-N-acetylmuramate dehydrogenase: murB.
* D-Alanine <=> D-Alanyl-D-alanine. ATP + 2 D-Alanine <=> ADP + Orthophosphate + D-Alanyl-D-alanine (R01150, EC 6.3.2.4). Catalysed by D-alanine-D-alanine ligase: GO620_007005.
* trans,trans-Farnesyl diphosphate => di-trans,poly-cis-Undecaprenyl diphosphate. trans,trans-Farnesyl diphosphate + 8 Isopentenyl diphosphate <=> di-trans,poly-cis-Undecaprenyl diphosphate + 8 Diphosphate (R06447, EC 2.5.1.31). Catalysed by undecaprenyl diphosphate synthase: GO620_009765.
* di-trans,poly-cis-Undecaprenyl diphosphate => di-trans,poly-cis-Undecaprenyl phosphate. di-trans,poly-cis-Undecaprenyl diphosphate + H2O <=> di-trans,poly-cis-Undecaprenyl phosphate + Orthophosphate (R05627, EC 3.6.1.27). Catalysed by undecaprenyl-diphosphatase: GO620_008945.

[Other genes on the map]
* mtgA (GO620_015960): monofunctional biosynthetic peptidoglycan transglycosylase [K03814; EC 2.4.99.28]
* GO620_001080: transglycosylase domain-containing protein [K05366; EC 2.4.99.28, 3.4.16.4]
* GO620_006735: transglycosylase domain-containing protein [K05366; EC 2.4.99.28, 3.4.16.4]
* GO620_010475: FtsW/RodA/SpoVE family cell cycle protein [K03588; EC 2.4.99.28]
* rodA (GO620_001280): rod shape-determining protein RodA [K05837; EC 2.4.99.28]
* mrdA (GO620_001275): penicillin-binding protein 2 [K05515; EC 3.4.16.4]
* GO620_010495: transpeptidase family protein [K03587; EC 3.4.16.4]
* dacB (GO620_000925): D-alanyl-D-alanine carboxypeptidase/D-alanyl-D-alanine-endopeptidase [K07259; EC 3.4.16.4, 3.4.21.-]
* GO620_016590: D-alanyl-D-alanine carboxypeptidase [K07259; EC 3.4.16.4, 3.4.21.-]
